Tetrahydrofolate biosynthesis in Candidatus Phytoplasma solani

Class: Cofactor biosynthesis. Proteins placed by automatic annotation (unreviewed entries).

Other members. Genes: folA (PSSA1_v1c3350, A0A421NXI1)
